# Carbohydrate metabolism > fermentation > lactic acid fermentation

Organism: Oryza alta
Source: MapMan bin assignment (PLAZA 5.0)

Carbohydrate metabolism > fermentation > lactic acid fermentation > L-lactate dehydrogenase (4):
GWHGAZTO016167 GWHGAZTO036569 GWHGAZTO067948 GWHGAZTO085473

Identifier: 3.11.2
Parent bin: Carbohydrate metabolism > fermentation
Child terms with annotated genes: Carbohydrate metabolism > fermentation > lactic acid fermentation > L-lactate dehydrogenase (4)
